EMBL GEMs Niastella vici DJ57: Transport, Outer Membrane
Organism: Niastella vici DJ57
22 reactions and 8 genes.
The model file names no subsystems; reactions are grouped by the subsystem or pathway that their identifiers have in BiGG, VMH, KEGG or MetaCyc, so a group may be only a fragment of its pathway.

1. 3-methylbutanoic acid transport via diffusion (extracellular to periplasm)
   3-Methylbutanoic acid [extracellular space] <=> 3-Methylbutanoic acid [periplasm]
   Genes: WP_081145295.1 or WP_081154029.1

2. 4-hydroxybenzaldehyde transport via diffusion (extracellular to periplasm)
   4-Hydroxybenzaldehyde [extracellular space] <=> 4-Hydroxybenzaldehyde [periplasm]
   Genes: WP_081145295.1 or WP_081154029.1

3. Arsenate transporter (extracellular to periplasm)
   Arsenate [extracellular space] <=> Arsenate [periplasm]
   Genes: WP_081145295.1 or WP_081154029.1

4. Benzoate transport via diffusion (extracellular to periplasm)
   Benzoate [extracellular space] <=> Benzoate [periplasm]
   Genes: WP_081145295.1 or WP_081154029.1

5. Catechol transport via diffusion  extracellular to periplasm
   Catechol [extracellular space] <=> Catechol [periplasm]

6. CHOLS LPAREN ex RPAREN
   Choline sulfate [extracellular space] <=> Choline sulfate [periplasm]
   Genes: WP_081150678.1

7. Deoxyadenosine transport via diffusion (extracellular to periplasm)
   Deoxyadenosine [extracellular space] <=> Deoxyadenosine [periplasm]

8. Deoxycytidine transport via diffusion (extracellular to periplasm)
   Deoxycytidine [extracellular space] <=> Deoxycytidine [periplasm]

9. Deoxyuridine transport via diffusion (extracellular to periplasm)
   Deoxyuridine [extracellular space] <=> Deoxyuridine [periplasm]

10. Fe-enterobactin transport via ton system (extracellular)
   Fe-enterobactin [extracellular space] + H+ [periplasm] => H+ [cytosol] + Fe-enterobactin [periplasm]

11. Guanine transport via diffusion (extracellular to periplasm)
   Guanine [extracellular space] <=> Guanine [periplasm]
   Genes: WP_081145295.1 or WP_081154029.1

12. 4-hydroxyphenylacetate transport via diffusion (extracellular to periplasm)
   4-Hydroxyphenylacetate [extracellular space] <=> 4-Hydroxyphenylacetate [periplasm]
   Genes: WP_081145418.1

13. Isobutyrate transport via diffusion (extracellular to periplasm)
   Isobutyrate [extracellular space] <=> Isobutyrate [periplasm]
   Genes: WP_081145295.1 or WP_081154029.1

14. KDO(2)-lipid IV A transport via vector (periplasm to extracellular)
   KDO(2)-lipid IV(A) [periplasm] => KDO(2)-lipid IV(A) [extracellular space]

15. Oxalate:Formate antiporter (extracellular to periplasm)
   Oxalate [extracellular space] <=> Oxalate [periplasm]
   Genes: WP_081145295.1 or WP_081154029.1

16. Protoheme transport irreversible out via diffusion (periplasm to extracellular)
   Protoheme [periplasm] => Protoheme [extracellular space]

17. Salmochelin S4 Fe III transport via ton system extracellular
   H+ [periplasm] + Salmochelin-S4-Fe-III [extracellular space] => H+ [cytosol] + Salmochelin-S4-Fe-III [periplasm]

18. Toluene  outer membrane porin transport
   Toluene [extracellular space] <=> Toluene [periplasm]
   Genes: WP_081145295.1 or WP_081154029.1

19. Novobiocin transport via diffusion (extracellular to periplasm)
   Novobiocin [extracellular space] <=> Novobiocin [periplasm]
   Genes: none (spontaneous)

20. Novobiocin transport via TolC system
   H+ [periplasm] + Novobiocin [periplasm] => H+ [cytosol] + Novobiocin [extracellular space]
   Genes: (WP_081147349.1 and WP_081147350.1 and WP_081147351.1) or (WP_081147350.1 and WP_081147351.1 and WP_081153647.1)

21. Rifampin transport via diffusion (extracellular to periplasm)
   Rifampin [extracellular space] <=> Rifampin [periplasm]
   Genes: none (spontaneous)

22. Rifampin transport via TolC system
   H+ [periplasm] + Rifampin [periplasm] => H+ [cytosol] + Rifampin [extracellular space]
   Genes: (WP_081147349.1 and WP_081147350.1 and WP_081147351.1) or (WP_081147350.1 and WP_081147351.1 and WP_081153647.1)

Genes: WP_081145295.1, WP_081154029.1, WP_081150678.1, WP_081145418.1, WP_081147349.1, WP_081147350.1, WP_081147351.1, WP_081153647.1